Organism: Phyllostachys edulis
Source: MapMan bin assignment (PLAZA 5.0)

Genes assigned to this bin (5):
PH02Gene00400, PH02Gene21174, PH02Gene22866, PH02Gene46246, PH02Gene49950

MapMan bin: RNA processing > pre-mRNA splicing > U12-type-intron-specific minor spliceosome > U11/U12 small nuclear ribonucleoprotein particle (snRNP) > protein factor (U11/U12-25K)
Identifier: 16.2.4.2.2
Parent bin: RNA processing > pre-mRNA splicing > U12-type-intron-specific minor spliceosome > U11/U12 small nuclear ribonucleoprotein particle (snRNP)
